Redox homeostasis > thiol-based redox regulation > thioredoxin activities > X-type thioredoxin
Oryza sativa ssp. japonica, MapMan bin assignment (PLAZA 5.0)

Identifier: 10.4.3.4
Parent bin: Redox homeostasis > thiol-based redox regulation > thioredoxin activities

Genes assigned to this bin (1):
- LOC4337394 (thioredoxin X, chloroplastic-like)
